# Lipopolysaccharide biosynthesis - Candidatus Hamiltonella defensa (Acyrthosiphon pisum)
KEGG pathway hde00540
Organism: Candidatus Hamiltonella defensa (Acyrthosiphon pisum) (Prokaryotes > Bacteria > Enterobacteria > Williamhamiltonella)
Projected from a reference pathway through KEGG orthologs, so not all of it need apply to this organism.
Class: Metabolism > Glycan biosynthesis and metabolism

Lipopolysaccharide (LPS) is the major component of the outer membrane of Gram-negative bacteria consisting of three domains: a hydrophobic anchor called lipid A, a non-repeating core oligosaccharide (OS) and a repetitive glycan polymer called O-antigen or O-polysaccharide (O-PS). The enzymes for the biosynthesis of lipid A are well conserved among Gram-negative bacterial species. The core OS connecting lipid A with O-antigen is divided into inner and outer parts. Five core types, K-12 and R1-R4, are identified in Escherichia coli, with the common inner part composed of Kdo (ketodeoxyoctulosonic acid) and Hep (heptose) residues and the outer part made of various sugar residues. O-antigen is the most variable part used for serotyping of pathogenic Escherichia coli, where about 170 types are known. All three domains are involved in toxicity, pathogenicity, antimicrobial resistance and other activities.

## KDO2-lipid A biosynthesis, Raetz pathway, LpxL-LpxM type (module M00060, complete in this genome)
(1) UDP-N-acetyl-alpha-D-glucosamine => UDP-3-O-(3-hydroxytetradecanoyl)-N-acetylglucosamine. (3R)-3-Hydroxytetradecanoyl-[acyl-carrier protein] + UDP-N-acetyl-alpha-D-glucosamine <=> Acyl-carrier protein + UDP-3-O-(3-hydroxytetradecanoyl)-N-acetylglucosamine (R04567, EC 2.3.1.129). Catalysed by UDP-N-acetylglucosamine acyltransferase: lpxA (HDEF_0588).
(2) UDP-3-O-(3-hydroxytetradecanoyl)-N-acetylglucosamine => UDP-3-O-(3-hydroxytetradecanoyl)-D-glucosamine. UDP-3-O-(3-hydroxytetradecanoyl)-N-acetylglucosamine + H2O <=> UDP-3-O-(3-hydroxytetradecanoyl)-D-glucosamine + Acetate (R04587, EC 3.5.1.108). Catalysed by UDP-3-O-[3-hydroxymyristoyl] N-acetylglucosamine deacetylase: lpxC (HDEF_1777).
(3) UDP-3-O-(3-hydroxytetradecanoyl)-D-glucosamine => UDP-2,3-bis(3-hydroxytetradecanoyl)glucosamine. UDP-3-O-(3-hydroxytetradecanoyl)-D-glucosamine + (3R)-3-Hydroxytetradecanoyl-[acyl-carrier protein] <=> UDP-2,3-bis(3-hydroxytetradecanoyl)glucosamine + Acyl-carrier protein (R04550, EC 2.3.1.191). Catalysed by UDP-3-O-[3-hydroxymyristoyl] glucosamine N-acyltransferase: lpxD (HDEF_0590).
(4) UDP-2,3-bis(3-hydroxytetradecanoyl)glucosamine => Lipid X. UDP-2,3-bis(3-hydroxytetradecanoyl)glucosamine + H2O <=> UMP + Lipid X (R04549, EC 3.6.1.54). Catalysed by UDP-2,3-diacylglucosamine hydrolase: lpxH (HDEF_1543).
(5) UDP-2,3-bis(3-hydroxytetradecanoyl)glucosamine + Lipid X => Lipid A disaccharide. UDP-2,3-bis(3-hydroxytetradecanoyl)glucosamine + Lipid X <=> UDP + Lipid A disaccharide (R04606, EC 2.4.1.182). Catalysed by lipid-A-disaccharide synthase: lpxB (HDEF_0587).
(6) Lipid A disaccharide => 2,3,2'3'-Tetrakis(3-hydroxytetradecanoyl)-D-glucosaminyl-1,6-beta-D-glucosamine 1,4'-bisphosphate. ATP + Lipid A disaccharide <=> ADP + 2,3,2'3'-Tetrakis(3-hydroxytetradecanoyl)-D-glucosaminyl-1,6-beta-D-glucosamine 1,4'-bisphosphate (R04657, EC 2.7.1.130). Catalysed by tetraacyldisaccharide 4'-kinase: lpxK (HDEF_0231).
(7) 2,3,2'3'-Tetrakis(3-hydroxytetradecanoyl)-D-glucosaminyl-1,6-beta-D-glucosamine 1,4'-bisphosphate => 3-Deoxy-D-manno-octulosonyl-lipid IV(A). 2,3,2'3'-Tetrakis(3-hydroxytetradecanoyl)-D-glucosaminyl-1,6-beta-D-glucosamine 1,4'-bisphosphate + CMP-3-deoxy-D-manno-octulosonate <=> 3-Deoxy-D-manno-octulosonyl-lipid IV(A) + CMP (R04658, EC 2.4.99.12). Catalysed by 3-deoxy-D-manno-octulosonic-acid transferase: kdtA (HDEF_1810).
(8) 3-Deoxy-D-manno-octulosonyl-lipid IV(A) => KDO2-lipid IVA. 3-Deoxy-D-manno-octulosonyl-lipid IV(A) + CMP-3-deoxy-D-manno-octulosonate <=> KDO2-lipid IVA + CMP (R05074, EC 2.4.99.13). Catalysed by 3-deoxy-D-manno-octulosonic-acid transferase: kdtA.
(9) KDO2-lipid IVA => Lauroyl-KDO2-lipid IV(A). Dodecanoyl-[acyl-carrier protein] + KDO2-lipid IVA <=> Lauroyl-KDO2-lipid IV(A) + Acyl-carrier protein (R05146, EC 2.3.1.241). Catalysed by Kdo2-lipid IVA lauroyltransferase/acyltransferase: lpxL (HDEF_0823).
(10) Lauroyl-KDO2-lipid IV(A) => KDO2-lipid A. Tetradecanoyl-[acp] + Lauroyl-KDO2-lipid IV(A) <=> KDO2-lipid A + Acyl-carrier protein (R05075, EC 2.3.1.243). Catalysed by lauroyl-Kdo2-lipid IVA myristoyltransferase: lpxM (HDEF_0653).

## Further reactions
  Undecaprenyl phosphate alpha-L-Ara4N + 2,3,2'3'-Tetrakis(3-hydroxytetradecanoyl)-D-glucosaminyl-1,6-beta-D-glucosamine 1,4'-bisphosphate => Lipid IIA. Undecaprenyl phosphate alpha-L-Ara4N + 2,3,2'3'-Tetrakis(3-hydroxytetradecanoyl)-D-glucosaminyl-1,6-beta-D-glucosamine 1,4'-bisphosphate <=> Lipid IIA + di-trans,poly-cis-Undecaprenyl phosphate (R09773, EC 2.4.2.43). Catalysed by 4-amino-4-deoxy-L-arabinose transferase: arnT (HDEF_0859).
  Undecaprenyl phosphate alpha-L-Ara4N + Lipid IVB => Lipid IIB. Undecaprenyl phosphate alpha-L-Ara4N + Lipid IVB <=> Lipid IIB + di-trans,poly-cis-Undecaprenyl phosphate (R12207, EC 2.4.2.43). Catalysed by 4-amino-4-deoxy-L-arabinose transferase: arnT.
  (9Z)-Hexadec-9-enoyl-KDO2-lipid IV(A) => Palmitoleoyl-myristoyl-KDO2-lipid A. Tetradecanoyl-[acp] + (9Z)-Hexadec-9-enoyl-KDO2-lipid IV(A) <=> Palmitoleoyl-myristoyl-KDO2-lipid A + Acyl-carrier protein (R12197, EC 2.3.1.243). Catalysed by lauroyl-Kdo2-lipid IVA myristoyltransferase: lpxM.
  Undecaprenyl phosphate alpha-L-Ara4N + KDO2-lipid A => alpha-Kdo-(2->4)-alpha-Kdo-(2->6)-[4-P-L-Ara4N]-lipid A. KDO2-lipid A + Undecaprenyl phosphate alpha-L-Ara4N <=> alpha-Kdo-(2->4)-alpha-Kdo-(2->6)-[4-P-L-Ara4N]-lipid A + di-trans,poly-cis-Undecaprenyl phosphate (R09781, EC 2.4.2.43). Catalysed by 4-amino-4-deoxy-L-arabinose transferase: arnT.
  D-Arabinose 5-phosphate => 3-Deoxy-D-manno-octulosonate 8-phosphate. 3-Deoxy-D-manno-octulosonate 8-phosphate + Orthophosphate <=> Phosphoenolpyruvate + D-Arabinose 5-phosphate + H2O (R03254, EC 2.5.1.55). Catalysed by 2-dehydro-3-deoxyphosphooctonate aldolase (KDO 8-P synthase): kdsA (HDEF_0386).
  3-Deoxy-D-manno-octulosonate 8-phosphate => 3-Deoxy-D-manno-octulosonate. 3-Deoxy-D-manno-octulosonate 8-phosphate + H2O <=> 3-Deoxy-D-manno-octulosonate + Orthophosphate (R03350, EC 3.1.3.45). Catalysed by 3-deoxy-D-manno-octulosonate 8-phosphate phosphatase (KDO 8-P phosphatase): kdsC (HDEF_1947).
  3-Deoxy-D-manno-octulosonate => CMP-3-deoxy-D-manno-octulosonate. CTP + 3-Deoxy-D-manno-octulosonate <=> Diphosphate + CMP-3-deoxy-D-manno-octulosonate (R03351, EC 2.7.7.38). Catalysed by 3-deoxy-manno-octulosonate cytidylyltransferase (CMP-KDO synthetase): kdsB (HDEF_0235).
  Sedoheptulose 7-phosphate <=> D-glycero-beta-D-manno-Heptose 7-phosphate (R05645, EC 5.3.1.28). Catalysed by D-sedoheptulose 7-phosphate isomerase: lpcA (HDEF_2106), HDEF_0185.
  D-glycero-beta-D-manno-Heptose 7-phosphate => D-glycero-beta-D-manno-Heptose 1,7-bisphosphate. ATP + D-glycero-beta-D-manno-Heptose 7-phosphate <=> ADP + D-glycero-beta-D-manno-Heptose 1,7-bisphosphate (R05646, EC 2.7.1.167). Catalysed by D-beta-D-heptose 7-phosphate kinase / D-beta-D-heptose 1-phosphate adenosyltransferase: rfaE (HDEF_0794).
  D-glycero-beta-D-manno-Heptose 1-phosphate => ADP-D-glycero-beta-D-manno-heptose. ATP + D-glycero-beta-D-manno-Heptose 1-phosphate <=> Diphosphate + ADP-D-glycero-beta-D-manno-heptose (R05644, EC 2.7.7.70). Catalysed by D-beta-D-heptose 7-phosphate kinase / D-beta-D-heptose 1-phosphate adenosyltransferase: rfaE.
  ADP-D-glycero-beta-D-manno-heptose <=> ADP-L-glycero-beta-D-manno-heptose (R05176, EC 5.1.3.20). Catalysed by ADP-L-glycero-D-manno-heptose 6-epimerase: rfaD (HDEF_0048).
  Sedoheptulose 7-phosphate <=> D-glycero-alpha-D-manno-Heptose 7-phosphate (R09769, EC 5.3.1.28). Catalysed by D-sedoheptulose 7-phosphate isomerase: lpcA, HDEF_0185.
  Octadecanoyl-[acyl-carrier protein] + H. pylori KDO2-lipid IVA <=> Stearoyl-KDO2-lipid IVA + Acyl-carrier protein (R12193, EC 2.3.1.-). Catalysed by Kdo2-lipid IVA lauroyltransferase/acyltransferase: lpxL.
  D-Arabinose 5-phosphate <=> D-Ribulose 5-phosphate (R01530, EC 5.3.1.13). Catalysed by arabinose-5-phosphate isomerase: kdsD (HDEF_1948).
  3-Deoxy-D-manno-octulosonyl-lipid IV(A) + CMP-3-deoxy-D-manno-octulosonate <=> Di[3-deoxy-D-manno-octulosonyl]-lipid IV(A) + CMP (R06285, EC 2.4.99.13). Catalysed by 3-deoxy-D-manno-octulosonic-acid transferase: kdtA.

## Other genes on the map
  rfaC (HDEF_0842): ADP-heptose; LPS heptosyl transferase I [K02841; EC 2.4.99.23]
  rfaF (HDEF_0841): ADP-heptose; LPS heptosyltransferase II [K02843; EC 2.4.99.24]
  rfaQ (HDEF_0516): lipopolysaccharide core biosynthesis [K02849; EC 2.4.99.25]
  HDEF_2072: O-antigen biosynthesis protein, Wzy_C domain protein [K02847; EC 2.4.99.26]

## Modules complete in this genome
  KDO2-lipid A biosynthesis, Raetz pathway, LpxL-LpxM type (M00060)
